# Phytohormone action > gibberellin > biosynthesis > ent-copalyl diphosphate synthase

Organism: Solanum tuberosum
Source: MapMan bin assignment (PLAZA 5.0)

Genes assigned to this bin (3):
- PGSC0003DMG400024137
- LOC102583793 (copal-8-ol diphosphate hydratase, chloroplastic-like)
- PGSC0003DMG400020053

Identifier: 11.6.1.1
Parent bin: Phytohormone action > gibberellin > biosynthesis
